EMBL GEMs Thermoanaerobacter wiegelii Rt8 B1: Methylglyoxal Metabolism
Organism: Thermoanaerobacter wiegelii Rt8 B1
3 reactions and 4 genes.
The model file names no subsystems; reactions are grouped by the subsystem or pathway that their identifiers have in BiGG, VMH, KEGG or MetaCyc, so a group may be only a fragment of its pathway.

- Dihydroxyacetone phosphate → Methylglyoxal + Phosphate in the cytosol. Methylglyoxal synthase (EC 4.2.3.3), encoded by WP_014062662.1 or WP_014063781.1 (can also be spontaneous).
- Reduced glutathione + Methylglyoxal → (R)-S-Lactoylglutathione in the cytosol. Lactoylglutathione lyase (EC 4.4.1.5), encoded by WP_014062785.1.
- H2O + (R)-S-Lactoylglutathione → Reduced glutathione + H+ + D-Lactate in the cytosol. Hydroxyacylglutathione hydrolase (EC 3.1.2.6), encoded by WP_014062773.1.